Starch and sucrose metabolism in unclassified Alistipes (metagenomic species pangenome msp_0951)
Subsystem of Gut microbiome atlas model msp_0951, a genome-scale metabolic model of unclassified Alistipes (metagenomic species pangenome msp_0951). It holds 14 reactions.
The model file names no subsystems; reactions are grouped by the subsystem or pathway that their identifiers have in BiGG, VMH, KEGG or MetaCyc, so a group may be only a fragment of its pathway.

- H2O + TRHL => 2 D-Glucose in the cytosol. alpha,alpha-Trehalose glucohydrolase (EC 3.2.1.28), no gene assigned.
- Maltose + Amylotriose <=> D-Glucose + Maltotetraose in the cytosol. Amylomaltase (maltotriose) (EC 2.4.1.25), no gene assigned.
- Maltose + Maltotetraose <=> D-Glucose + Maltopentaose in the cytosol. Amylomaltase (maltotetraose) (EC 2.4.1.25), no gene assigned.
- Maltose + Maltopentaose <=> D-Glucose + Maltohexaose in the cytosol. Amylomaltase (maltopentaose) (EC 2.4.1.25), no gene assigned.
- H2O + CELB => 2 beta-D-Glucose in the cytosol. beta-D-Glucoside glucohydrolase (EC 3.2.1.21), no gene assigned.
- H2O + CELB => 2 D-Glucose in the cytosol. 1,4-beta-D-Glucan glucohydrolase (EC 3.2.1.74, 3.2.1.21), no gene assigned.
- H2O + Trehalose 6-phosphate => D-Glucose + D-glucose-6-phosphate in the cytosol. alpha,alpha-Trehalose-6-phosphate phosphoglucohydrolase (EC 3.2.1.122, 3.2.1.93), no gene assigned.
- beta-D-Glucose 1-phosphate <=> beta-D-Glucose 6-phosphate in the cytosol. beta-D-Glucose 1-phosphate 1,6-phosphomutase (EC 5.4.2.6), no gene assigned.
- H2O + Starch => D-Glucose + Amylose in the cytosol. Dextrin 6-alpha-D-glucanohydrolase (EC 3.2.1.33), no gene assigned.
- Phosphate + H+ + Starch <=> Glucose-1-phosphate + Amylose in the cytosol. 1,4-alpha-D-Glucan:orthophosphate alpha-D-glucosyltransferase (EC 2.4.1.1), no gene assigned.
- ATP + Glucose-1-phosphate <=> PPi + ADPglucose in the cytosol. ATP:alpha-D-glucose-1-phosphate adenyltransferase (EC 2.7.7.27), no gene assigned.
- H2O + D-Glucoside => D-Glucose + ROH in the cytosol. D-Glucoside glucohydrolase (EC 3.2.1.21), no gene assigned.
- Starch => 4 D-Glucose + Maltose in the cytosol. 1,4-alpha-D-Glucan maltohydrolase (EC 3.2.1.2), no gene assigned.
- H2O + Maltose => 2 D-Glucose in the cytosol. alpha-D-Glucoside glucohydrolase (EC 3.2.1.20), no gene assigned.